Organism: Triticum urartu
Source: PlantRegMap (part 4 of 4)
Method: promoter scan with the factor's binding motif, no further support

Genes with the motif in their promoter, continued:
TRIUR3_26753, TRIUR3_26754, TRIUR3_26768, TRIUR3_26770, TRIUR3_26777, TRIUR3_26787, TRIUR3_26789, TRIUR3_26791, TRIUR3_26797, TRIUR3_26798, TRIUR3_26800, TRIUR3_26809, TRIUR3_26823, TRIUR3_26843, TRIUR3_26848, TRIUR3_26851, TRIUR3_26852, TRIUR3_26862, TRIUR3_26867, TRIUR3_26870, TRIUR3_26875, TRIUR3_26880, TRIUR3_26884, TRIUR3_26886, TRIUR3_26892,
TRIUR3_26896, TRIUR3_26900, TRIUR3_26905, TRIUR3_26906, TRIUR3_26909, TRIUR3_26916, TRIUR3_26921, TRIUR3_26924, TRIUR3_26943, TRIUR3_26946, TRIUR3_26960, TRIUR3_26966, TRIUR3_26972, TRIUR3_26973, TRIUR3_26984, TRIUR3_26998, TRIUR3_27001, TRIUR3_27003, TRIUR3_27010, TRIUR3_27015, TRIUR3_27021, TRIUR3_27029, TRIUR3_27030, TRIUR3_27031, TRIUR3_27035,
TRIUR3_27042, TRIUR3_27043, TRIUR3_27047, TRIUR3_27053, TRIUR3_27055, TRIUR3_27056, TRIUR3_27057, TRIUR3_27065, TRIUR3_27067, TRIUR3_27084, TRIUR3_27085, TRIUR3_27095, TRIUR3_27102, TRIUR3_27104, TRIUR3_27117, TRIUR3_27119, TRIUR3_27120, TRIUR3_27123, TRIUR3_27131, TRIUR3_27145, TRIUR3_27146, TRIUR3_27148, TRIUR3_27150, TRIUR3_27152, TRIUR3_27154,
TRIUR3_27155, TRIUR3_27158, TRIUR3_27163, TRIUR3_27167, TRIUR3_27176, TRIUR3_27181, TRIUR3_27210, TRIUR3_27215, TRIUR3_27216, TRIUR3_27217, TRIUR3_27224, TRIUR3_27228, TRIUR3_27231, TRIUR3_27235, TRIUR3_27246, TRIUR3_27263, TRIUR3_27276, TRIUR3_27284, TRIUR3_27291, TRIUR3_27294, TRIUR3_27309, TRIUR3_27310, TRIUR3_27311, TRIUR3_27312, TRIUR3_27320,
TRIUR3_27325, TRIUR3_27330, TRIUR3_27331, TRIUR3_27343, TRIUR3_27345, TRIUR3_27351, TRIUR3_27359, TRIUR3_27364, TRIUR3_27369, TRIUR3_27372, TRIUR3_27376, TRIUR3_27384, TRIUR3_27393, TRIUR3_27406, TRIUR3_27417, TRIUR3_27419, TRIUR3_27426, TRIUR3_27441, TRIUR3_27443, TRIUR3_27448, TRIUR3_27450, TRIUR3_27460, TRIUR3_27474, TRIUR3_27479, TRIUR3_27480,
TRIUR3_27482, TRIUR3_27488, TRIUR3_27496, TRIUR3_27498, TRIUR3_27505, TRIUR3_27506, TRIUR3_27511, TRIUR3_27519, TRIUR3_27529, TRIUR3_27531, TRIUR3_27539, TRIUR3_27540, TRIUR3_27542, TRIUR3_27544, TRIUR3_27561, TRIUR3_27563, TRIUR3_27564, TRIUR3_27570, TRIUR3_27574, TRIUR3_27577, TRIUR3_27586, TRIUR3_27588, TRIUR3_27597, TRIUR3_27598, TRIUR3_27600,
TRIUR3_27602, TRIUR3_27607, TRIUR3_27617, TRIUR3_27625, TRIUR3_27638, TRIUR3_27642, TRIUR3_27645, TRIUR3_27646, TRIUR3_27647, TRIUR3_27648, TRIUR3_27653, TRIUR3_27661, TRIUR3_27667, TRIUR3_27671, TRIUR3_27678, TRIUR3_27679, TRIUR3_27682, TRIUR3_27686, TRIUR3_27687, TRIUR3_27691, TRIUR3_27696, TRIUR3_27701, TRIUR3_27704, TRIUR3_27705, TRIUR3_27712,
TRIUR3_27722, TRIUR3_27726, TRIUR3_27734, TRIUR3_27737, TRIUR3_27741, TRIUR3_27746, TRIUR3_27747, TRIUR3_27754, TRIUR3_27766, TRIUR3_27771, TRIUR3_27774, TRIUR3_27775, TRIUR3_27779, TRIUR3_27787, TRIUR3_27788, TRIUR3_27790, TRIUR3_27792, TRIUR3_27810, TRIUR3_27811, TRIUR3_27821, TRIUR3_27822, TRIUR3_27826, TRIUR3_27830, TRIUR3_27839, TRIUR3_27840,
TRIUR3_27844, TRIUR3_27852, TRIUR3_27864, TRIUR3_27869, TRIUR3_27871, TRIUR3_27888, TRIUR3_27896, TRIUR3_27897, TRIUR3_27903, TRIUR3_27905, TRIUR3_27908, TRIUR3_27925, TRIUR3_27928, TRIUR3_27929, TRIUR3_27944, TRIUR3_27950, TRIUR3_27955, TRIUR3_27986, TRIUR3_27990, TRIUR3_28005, TRIUR3_28018, TRIUR3_28019, TRIUR3_28021, TRIUR3_28022, TRIUR3_28025,
TRIUR3_28031, TRIUR3_28033, TRIUR3_28038, TRIUR3_28051, TRIUR3_28054, TRIUR3_28059, TRIUR3_28060, TRIUR3_28067, TRIUR3_28080, TRIUR3_28085, TRIUR3_28091, TRIUR3_28109, TRIUR3_28110, TRIUR3_28117, TRIUR3_28127, TRIUR3_28134, TRIUR3_28137, TRIUR3_28163, TRIUR3_28168, TRIUR3_28177, TRIUR3_28180, TRIUR3_28181, TRIUR3_28184, TRIUR3_28191, TRIUR3_28192,
TRIUR3_28198, TRIUR3_28202, TRIUR3_28203, TRIUR3_28209, TRIUR3_28212, TRIUR3_28213, TRIUR3_28223, TRIUR3_28228, TRIUR3_28234, TRIUR3_28237, TRIUR3_28238, TRIUR3_28244, TRIUR3_28248, TRIUR3_28249, TRIUR3_28257, TRIUR3_28258, TRIUR3_28266, TRIUR3_28274, TRIUR3_28275, TRIUR3_28283, TRIUR3_28294, TRIUR3_28299, TRIUR3_28301, TRIUR3_28304, TRIUR3_28318,
TRIUR3_28326, TRIUR3_28329, TRIUR3_28337, TRIUR3_28338, TRIUR3_28341, TRIUR3_28344, TRIUR3_28347, TRIUR3_28348, TRIUR3_28352, TRIUR3_28359, TRIUR3_28361, TRIUR3_28362, TRIUR3_28366, TRIUR3_28370, TRIUR3_28371, TRIUR3_28373, TRIUR3_28376, TRIUR3_28382, TRIUR3_28389, TRIUR3_28393, TRIUR3_28407, TRIUR3_28410, TRIUR3_28412, TRIUR3_28413, TRIUR3_28418,
TRIUR3_28431, TRIUR3_28449, TRIUR3_28451, TRIUR3_28454, TRIUR3_28459, TRIUR3_28466, TRIUR3_28467, TRIUR3_28472, TRIUR3_28476, TRIUR3_28481, TRIUR3_28482, TRIUR3_28486, TRIUR3_28487, TRIUR3_28494, TRIUR3_28499, TRIUR3_28505, TRIUR3_28507, TRIUR3_28510, TRIUR3_28511, TRIUR3_28528, TRIUR3_28530, TRIUR3_28541, TRIUR3_28549, TRIUR3_28567, TRIUR3_28573,
TRIUR3_28578, TRIUR3_28591, TRIUR3_28594, TRIUR3_28595, TRIUR3_28601, TRIUR3_28607, TRIUR3_28610, TRIUR3_28612, TRIUR3_28621, TRIUR3_28622, TRIUR3_28633, TRIUR3_28637, TRIUR3_28645, TRIUR3_28647, TRIUR3_28653, TRIUR3_28654, TRIUR3_28656, TRIUR3_28658, TRIUR3_28665, TRIUR3_28677, TRIUR3_28685, TRIUR3_28687, TRIUR3_28690, TRIUR3_28694, TRIUR3_28699,
TRIUR3_28701, TRIUR3_28707, TRIUR3_28708, TRIUR3_28712, TRIUR3_28715, TRIUR3_28716, TRIUR3_28736, TRIUR3_28741, TRIUR3_28744, TRIUR3_28755, TRIUR3_28756, TRIUR3_28769, TRIUR3_28775, TRIUR3_28778, TRIUR3_28779, TRIUR3_28782, TRIUR3_28786, TRIUR3_28789, TRIUR3_28790, TRIUR3_28799, TRIUR3_28804, TRIUR3_28807, TRIUR3_28809, TRIUR3_28811, TRIUR3_28812,
TRIUR3_28827, TRIUR3_28832, TRIUR3_28833, TRIUR3_28835, TRIUR3_28837, TRIUR3_28839, TRIUR3_28840, TRIUR3_28844, TRIUR3_28850, TRIUR3_28854, TRIUR3_28855, TRIUR3_28856, TRIUR3_28862, TRIUR3_28863, TRIUR3_28870, TRIUR3_28872, TRIUR3_28873, TRIUR3_28877, TRIUR3_28886, TRIUR3_28887, TRIUR3_28891, TRIUR3_28892, TRIUR3_28893, TRIUR3_28899, TRIUR3_28903,
TRIUR3_28904, TRIUR3_28909, TRIUR3_28910, TRIUR3_28915, TRIUR3_28916, TRIUR3_28923, TRIUR3_28930, TRIUR3_28935, TRIUR3_28951, TRIUR3_28955, TRIUR3_28959, TRIUR3_28963, TRIUR3_28965, TRIUR3_28967, TRIUR3_28976, TRIUR3_28980, TRIUR3_28981, TRIUR3_28985, TRIUR3_28986, TRIUR3_28989, TRIUR3_28994, TRIUR3_28997, TRIUR3_29015, TRIUR3_29019, TRIUR3_29020,
TRIUR3_29021, TRIUR3_29024, TRIUR3_29026, TRIUR3_29032, TRIUR3_29037, TRIUR3_29038, TRIUR3_29041, TRIUR3_29043, TRIUR3_29049, TRIUR3_29051, TRIUR3_29062, TRIUR3_29063, TRIUR3_29072, TRIUR3_29077, TRIUR3_29079, TRIUR3_29082, TRIUR3_29093, TRIUR3_29095, TRIUR3_29097, TRIUR3_29099, TRIUR3_29105, TRIUR3_29108, TRIUR3_29109, TRIUR3_29110, TRIUR3_29113,
TRIUR3_29121, TRIUR3_29127, TRIUR3_29135, TRIUR3_29136, TRIUR3_29145, TRIUR3_29155, TRIUR3_29169, TRIUR3_29172, TRIUR3_29175, TRIUR3_29179, TRIUR3_29181, TRIUR3_29185, TRIUR3_29196, TRIUR3_29198, TRIUR3_29199, TRIUR3_29200, TRIUR3_29202, TRIUR3_29206, TRIUR3_29207, TRIUR3_29209, TRIUR3_29227, TRIUR3_29228, TRIUR3_29235, TRIUR3_29236, TRIUR3_29238,
TRIUR3_29244, TRIUR3_29247, TRIUR3_29253, TRIUR3_29258, TRIUR3_29266, TRIUR3_29268, TRIUR3_29273, TRIUR3_29275, TRIUR3_29282, TRIUR3_29283, TRIUR3_29287, TRIUR3_29288, TRIUR3_29292, TRIUR3_29293, TRIUR3_29300, TRIUR3_29301, TRIUR3_29313, TRIUR3_29318, TRIUR3_29324, TRIUR3_29333, TRIUR3_29339, TRIUR3_29341, TRIUR3_29342, TRIUR3_29352, TRIUR3_29354,
TRIUR3_29366, TRIUR3_29376, TRIUR3_29379, TRIUR3_29381, TRIUR3_29385, TRIUR3_29387, TRIUR3_29391, TRIUR3_29392, TRIUR3_29404, TRIUR3_29408, TRIUR3_29413, TRIUR3_29415, TRIUR3_29417, TRIUR3_29419, TRIUR3_29420, TRIUR3_29422, TRIUR3_29423, TRIUR3_29424, TRIUR3_29426, TRIUR3_29427, TRIUR3_29431, TRIUR3_29434, TRIUR3_29436, TRIUR3_29441, TRIUR3_29444,
TRIUR3_29445, TRIUR3_29451, TRIUR3_29461, TRIUR3_29463, TRIUR3_29467, TRIUR3_29475, TRIUR3_29493, TRIUR3_29495, TRIUR3_29496, TRIUR3_29516, TRIUR3_29541, TRIUR3_29546, TRIUR3_29547, TRIUR3_29553, TRIUR3_29555, TRIUR3_29561, TRIUR3_29565, TRIUR3_29567, TRIUR3_29569, TRIUR3_29573, TRIUR3_29576, TRIUR3_29580, TRIUR3_29582, TRIUR3_29594, TRIUR3_29600,
TRIUR3_29610, TRIUR3_29618, TRIUR3_29619, TRIUR3_29622, TRIUR3_29631, TRIUR3_29641, TRIUR3_29642, TRIUR3_29645, TRIUR3_29646, TRIUR3_29653, TRIUR3_29655, TRIUR3_29660, TRIUR3_29664, TRIUR3_29667, TRIUR3_29668, TRIUR3_29674, TRIUR3_29675, TRIUR3_29678, TRIUR3_29684, TRIUR3_29686, TRIUR3_29695, TRIUR3_29696, TRIUR3_29699, TRIUR3_29704, TRIUR3_29714,
TRIUR3_29720, TRIUR3_29722, TRIUR3_29728, TRIUR3_29730, TRIUR3_29741, TRIUR3_29748, TRIUR3_29765, TRIUR3_29767, TRIUR3_29768, TRIUR3_29773, TRIUR3_29775, TRIUR3_29787, TRIUR3_29790, TRIUR3_29793, TRIUR3_29803, TRIUR3_29812, TRIUR3_29819, TRIUR3_29823, TRIUR3_29829, TRIUR3_29838, TRIUR3_29839, TRIUR3_29852, TRIUR3_29853, TRIUR3_29856, TRIUR3_29861,
TRIUR3_29862, TRIUR3_29864, TRIUR3_29866, TRIUR3_29879, TRIUR3_29881, TRIUR3_29891, TRIUR3_29897, TRIUR3_29900, TRIUR3_29908, TRIUR3_29911, TRIUR3_29920, TRIUR3_29937, TRIUR3_29943, TRIUR3_29948, TRIUR3_29959, TRIUR3_29965, TRIUR3_29967, TRIUR3_29970, TRIUR3_29972, TRIUR3_29979, TRIUR3_29980, TRIUR3_29987, TRIUR3_29990, TRIUR3_29991, TRIUR3_29993,
TRIUR3_30000, TRIUR3_30005, TRIUR3_30006, TRIUR3_30014, TRIUR3_30020, TRIUR3_30022, TRIUR3_30024, TRIUR3_30025, TRIUR3_30027, TRIUR3_30030, TRIUR3_30032, TRIUR3_30035, TRIUR3_30042, TRIUR3_30046, TRIUR3_30049, TRIUR3_30066, TRIUR3_30068, TRIUR3_30076, TRIUR3_30079, TRIUR3_30087, TRIUR3_30090, TRIUR3_30099, TRIUR3_30108, TRIUR3_30109, TRIUR3_30112,
TRIUR3_30117, TRIUR3_30118, TRIUR3_30121, TRIUR3_30126, TRIUR3_30128, TRIUR3_30130, TRIUR3_30135, TRIUR3_30138, TRIUR3_30140, TRIUR3_30141, TRIUR3_30143, TRIUR3_30149, TRIUR3_30152, TRIUR3_30160, TRIUR3_30164, TRIUR3_30167, TRIUR3_30177, TRIUR3_30188, TRIUR3_30191, TRIUR3_30192, TRIUR3_30199, TRIUR3_30204, TRIUR3_30227, TRIUR3_30228, TRIUR3_30229,
TRIUR3_30247, TRIUR3_30250, TRIUR3_30252, TRIUR3_30253, TRIUR3_30267, TRIUR3_30276, TRIUR3_30277, TRIUR3_30279, TRIUR3_30281, TRIUR3_30284, TRIUR3_30288, TRIUR3_30289, TRIUR3_30292, TRIUR3_30300, TRIUR3_30304, TRIUR3_30315, TRIUR3_30322, TRIUR3_30325, TRIUR3_30331, TRIUR3_30333, TRIUR3_30343, TRIUR3_30346, TRIUR3_30357, TRIUR3_30370, TRIUR3_30375,
TRIUR3_30382, TRIUR3_30387, TRIUR3_30393, TRIUR3_30399, TRIUR3_30401, TRIUR3_30403, TRIUR3_30405, TRIUR3_30411, TRIUR3_30418, TRIUR3_30426, TRIUR3_30431, TRIUR3_30433, TRIUR3_30449, TRIUR3_30453, TRIUR3_30456, TRIUR3_30464, TRIUR3_30465, TRIUR3_30478, TRIUR3_30480, TRIUR3_30481, TRIUR3_30482, TRIUR3_30483, TRIUR3_30486, TRIUR3_30495, TRIUR3_30503,
TRIUR3_30504, TRIUR3_30509, TRIUR3_30514, TRIUR3_30518, TRIUR3_30519, TRIUR3_30520, TRIUR3_30521, TRIUR3_30524, TRIUR3_30531, TRIUR3_30533, TRIUR3_30535, TRIUR3_30541, TRIUR3_30544, TRIUR3_30560, TRIUR3_30564, TRIUR3_30565, TRIUR3_30578, TRIUR3_30580, TRIUR3_30589, TRIUR3_30590, TRIUR3_30593, TRIUR3_30597, TRIUR3_30603, TRIUR3_30606, TRIUR3_30615,
TRIUR3_30618, TRIUR3_30624, TRIUR3_30628, TRIUR3_30635, TRIUR3_30639, TRIUR3_30652, TRIUR3_30656, TRIUR3_30659, TRIUR3_30667, TRIUR3_30668, TRIUR3_30671, TRIUR3_30672, TRIUR3_30678, TRIUR3_30683, TRIUR3_30697, TRIUR3_30705, TRIUR3_30707, TRIUR3_30714, TRIUR3_30731, TRIUR3_30737, TRIUR3_30742, TRIUR3_30750, TRIUR3_30753, TRIUR3_30754, TRIUR3_30755,
TRIUR3_30756, TRIUR3_30761, TRIUR3_30762, TRIUR3_30764, TRIUR3_30768, TRIUR3_30774, TRIUR3_30775, TRIUR3_30778, TRIUR3_30781, TRIUR3_30789, TRIUR3_30790, TRIUR3_30800, TRIUR3_30801, TRIUR3_30803, TRIUR3_30808, TRIUR3_30815, TRIUR3_30824, TRIUR3_30825, TRIUR3_30829, TRIUR3_30835, TRIUR3_30837, TRIUR3_30847, TRIUR3_30849, TRIUR3_30850, TRIUR3_30856,
TRIUR3_30857, TRIUR3_30865, TRIUR3_30866, TRIUR3_30867, TRIUR3_30872, TRIUR3_30873, TRIUR3_30876, TRIUR3_30884, TRIUR3_30886, TRIUR3_30898, TRIUR3_30907, TRIUR3_30908, TRIUR3_30911, TRIUR3_30915, TRIUR3_30929, TRIUR3_30930, TRIUR3_30931, TRIUR3_30939, TRIUR3_30943, TRIUR3_30944, TRIUR3_30948, TRIUR3_30949, TRIUR3_30953, TRIUR3_30954, TRIUR3_30956,
TRIUR3_30958, TRIUR3_30962, TRIUR3_30965, TRIUR3_30966, TRIUR3_30970, TRIUR3_30988, TRIUR3_30992, TRIUR3_30995, TRIUR3_31003, TRIUR3_31007, TRIUR3_31014, TRIUR3_31016, TRIUR3_31019, TRIUR3_31026, TRIUR3_31029, TRIUR3_31030, TRIUR3_31031, TRIUR3_31034, TRIUR3_31053, TRIUR3_31057, TRIUR3_31069, TRIUR3_31075, TRIUR3_31080, TRIUR3_31081, TRIUR3_31084,
TRIUR3_31085, TRIUR3_31086, TRIUR3_31091, TRIUR3_31093, TRIUR3_31094, TRIUR3_31097, TRIUR3_31098, TRIUR3_31102, TRIUR3_31108, TRIUR3_31118, TRIUR3_31128, TRIUR3_31139, TRIUR3_31141, TRIUR3_31160, TRIUR3_31166, TRIUR3_31167, TRIUR3_31184, TRIUR3_31185, TRIUR3_31196, TRIUR3_31201, TRIUR3_31202, TRIUR3_31210, TRIUR3_31213, TRIUR3_31221, TRIUR3_31228,
TRIUR3_31232, TRIUR3_31241, TRIUR3_31249, TRIUR3_31250, TRIUR3_31254, TRIUR3_31265, TRIUR3_31268, TRIUR3_31274, TRIUR3_31279, TRIUR3_31283, TRIUR3_31290, TRIUR3_31292, TRIUR3_31295, TRIUR3_31297, TRIUR3_31298, TRIUR3_31304, TRIUR3_31309, TRIUR3_31312, TRIUR3_31315, TRIUR3_31320, TRIUR3_31322, TRIUR3_31324, TRIUR3_31336, TRIUR3_31345, TRIUR3_31355,
TRIUR3_31368, TRIUR3_31374, TRIUR3_31387, TRIUR3_31396, TRIUR3_31397, TRIUR3_31406, TRIUR3_31407, TRIUR3_31413, TRIUR3_31415, TRIUR3_31416, TRIUR3_31417, TRIUR3_31426, TRIUR3_31430, TRIUR3_31435, TRIUR3_31436, TRIUR3_31441, TRIUR3_31453, TRIUR3_31455, TRIUR3_31458, TRIUR3_31464, TRIUR3_31470, TRIUR3_31475, TRIUR3_31480, TRIUR3_31484, TRIUR3_31492,
TRIUR3_31495, TRIUR3_31501, TRIUR3_31503, TRIUR3_31511, TRIUR3_31523, TRIUR3_31524, TRIUR3_31526, TRIUR3_31529, TRIUR3_31535, TRIUR3_31545, TRIUR3_31565, TRIUR3_31567, TRIUR3_31585, TRIUR3_31588, TRIUR3_31592, TRIUR3_31597, TRIUR3_31599, TRIUR3_31602, TRIUR3_31611, TRIUR3_31614, TRIUR3_31618, TRIUR3_31619, TRIUR3_31620, TRIUR3_31623, TRIUR3_31629,
TRIUR3_31635, TRIUR3_31657, TRIUR3_31677, TRIUR3_31688, TRIUR3_31689, TRIUR3_31696, TRIUR3_31701, TRIUR3_31706, TRIUR3_31707, TRIUR3_31711, TRIUR3_31717, TRIUR3_31719, TRIUR3_31724, TRIUR3_31734, TRIUR3_31736, TRIUR3_31740, TRIUR3_31747, TRIUR3_31750, TRIUR3_31766, TRIUR3_31769, TRIUR3_31772, TRIUR3_31773, TRIUR3_31775, TRIUR3_31780, TRIUR3_31783,
TRIUR3_31784, TRIUR3_31790, TRIUR3_31796, TRIUR3_31801, TRIUR3_31802, TRIUR3_31803, TRIUR3_31811, TRIUR3_31814, TRIUR3_31826, TRIUR3_31836, TRIUR3_31842, TRIUR3_31844, TRIUR3_31847, TRIUR3_31851, TRIUR3_31857, TRIUR3_31862, TRIUR3_31867, TRIUR3_31875, TRIUR3_31878, TRIUR3_31879, TRIUR3_31880, TRIUR3_31881, TRIUR3_31883, TRIUR3_31884, TRIUR3_31888,
TRIUR3_31894, TRIUR3_31897, TRIUR3_31903, TRIUR3_31912, TRIUR3_31915, TRIUR3_31919, TRIUR3_31924, TRIUR3_31925, TRIUR3_31932, TRIUR3_31935, TRIUR3_31936, TRIUR3_31948, TRIUR3_31949, TRIUR3_31950, TRIUR3_31953, TRIUR3_31964, TRIUR3_31973, TRIUR3_31974, TRIUR3_31975, TRIUR3_31981, TRIUR3_31989, TRIUR3_31999, TRIUR3_32003, TRIUR3_32004, TRIUR3_32007,
TRIUR3_32015, TRIUR3_32016, TRIUR3_32020, TRIUR3_32051, TRIUR3_32056, TRIUR3_32057, TRIUR3_32059, TRIUR3_32074, TRIUR3_32075, TRIUR3_32076, TRIUR3_32083, TRIUR3_32092, TRIUR3_32093, TRIUR3_32094, TRIUR3_32100, TRIUR3_32104, TRIUR3_32108, TRIUR3_32110, TRIUR3_32111, TRIUR3_32118, TRIUR3_32130, TRIUR3_32137, TRIUR3_32143, TRIUR3_32144, TRIUR3_32150,
TRIUR3_32151, TRIUR3_32157, TRIUR3_32161, TRIUR3_32162, TRIUR3_32178, TRIUR3_32180, TRIUR3_32186, TRIUR3_32188, TRIUR3_32192, TRIUR3_32197, TRIUR3_32204, TRIUR3_32205, TRIUR3_32215, TRIUR3_32216, TRIUR3_32217, TRIUR3_32224, TRIUR3_32237, TRIUR3_32270, TRIUR3_32271, TRIUR3_32276, TRIUR3_32282, TRIUR3_32289, TRIUR3_32290, TRIUR3_32292, TRIUR3_32293,
TRIUR3_32296, TRIUR3_32298, TRIUR3_32300, TRIUR3_32316, TRIUR3_32319, TRIUR3_32320, TRIUR3_32321, TRIUR3_32323, TRIUR3_32332, TRIUR3_32346, TRIUR3_32351, TRIUR3_32356, TRIUR3_32369, TRIUR3_32379, TRIUR3_32381, TRIUR3_32385, TRIUR3_32387, TRIUR3_32390, TRIUR3_32393, TRIUR3_32398, TRIUR3_32400, TRIUR3_32401, TRIUR3_32402, TRIUR3_32406, TRIUR3_32408,
TRIUR3_32418, TRIUR3_32422, TRIUR3_32426, TRIUR3_32428, TRIUR3_32432, TRIUR3_32438, TRIUR3_32439, TRIUR3_32444, TRIUR3_32448, TRIUR3_32462, TRIUR3_32465, TRIUR3_32470, TRIUR3_32479, TRIUR3_32498, TRIUR3_32503, TRIUR3_32507, TRIUR3_32511, TRIUR3_32512, TRIUR3_32513, TRIUR3_32515, TRIUR3_32516, TRIUR3_32517, TRIUR3_32520, TRIUR3_32521, TRIUR3_32523,
TRIUR3_32525, TRIUR3_32532, TRIUR3_32533, TRIUR3_32534, TRIUR3_32538, TRIUR3_32544, TRIUR3_32549, TRIUR3_32553, TRIUR3_32559, TRIUR3_32561, TRIUR3_32562, TRIUR3_32563, TRIUR3_32564, TRIUR3_32567, TRIUR3_32570, TRIUR3_32575, TRIUR3_32595, TRIUR3_32597, TRIUR3_32600, TRIUR3_32610, TRIUR3_32624, TRIUR3_32637, TRIUR3_32639, TRIUR3_32648, TRIUR3_32651,
TRIUR3_32654, TRIUR3_32657, TRIUR3_32659, TRIUR3_32662, TRIUR3_32671, TRIUR3_32682, TRIUR3_32690, TRIUR3_32691, TRIUR3_32697, TRIUR3_32717, TRIUR3_32720, TRIUR3_32727, TRIUR3_32730, TRIUR3_32739, TRIUR3_32746, TRIUR3_32750, TRIUR3_32756, TRIUR3_32764, TRIUR3_32765, TRIUR3_32770, TRIUR3_32773, TRIUR3_32775, TRIUR3_32782, TRIUR3_32784, TRIUR3_32789,
TRIUR3_32819, TRIUR3_32821, TRIUR3_32832, TRIUR3_32845, TRIUR3_32847, TRIUR3_32853, TRIUR3_32862, TRIUR3_32863, TRIUR3_32868, TRIUR3_32871, TRIUR3_32874, TRIUR3_32877, TRIUR3_32883, TRIUR3_32884, TRIUR3_32886, TRIUR3_32888, TRIUR3_32892, TRIUR3_32898, TRIUR3_32899, TRIUR3_32909, TRIUR3_32912, TRIUR3_32915, TRIUR3_32917, TRIUR3_32919, TRIUR3_32923,
TRIUR3_32931, TRIUR3_32941, TRIUR3_32943, TRIUR3_32951, TRIUR3_32953, TRIUR3_32957, TRIUR3_32975, TRIUR3_32976, TRIUR3_32977, TRIUR3_32982, TRIUR3_32989, TRIUR3_32995, TRIUR3_33000, TRIUR3_33001, TRIUR3_33002, TRIUR3_33007, TRIUR3_33014, TRIUR3_33015, TRIUR3_33016, TRIUR3_33019, TRIUR3_33032, TRIUR3_33037, TRIUR3_33038, TRIUR3_33039, TRIUR3_33046,
TRIUR3_33055, TRIUR3_33057, TRIUR3_33059, TRIUR3_33073, TRIUR3_33076, TRIUR3_33085, TRIUR3_33088, TRIUR3_33089, TRIUR3_33091, TRIUR3_33092, TRIUR3_33093, TRIUR3_33097, TRIUR3_33098, TRIUR3_33101, TRIUR3_33110, TRIUR3_33111, TRIUR3_33115, TRIUR3_33117, TRIUR3_33118, TRIUR3_33119, TRIUR3_33122, TRIUR3_33123, TRIUR3_33124, TRIUR3_33127, TRIUR3_33129,
TRIUR3_33142, TRIUR3_33146, TRIUR3_33148, TRIUR3_33151, TRIUR3_33155, TRIUR3_33170, TRIUR3_33171, TRIUR3_33174, TRIUR3_33176, TRIUR3_33181, TRIUR3_33187, TRIUR3_33190, TRIUR3_33198, TRIUR3_33206, TRIUR3_33209, TRIUR3_33212, TRIUR3_33214, TRIUR3_33215, TRIUR3_33217, TRIUR3_33228, TRIUR3_33233, TRIUR3_33239, TRIUR3_33240, TRIUR3_33243, TRIUR3_33254,
TRIUR3_33257, TRIUR3_33258, TRIUR3_33269, TRIUR3_33275, TRIUR3_33284, TRIUR3_33297, TRIUR3_33306, TRIUR3_33307, TRIUR3_33319, TRIUR3_33321, TRIUR3_33324, TRIUR3_33325, TRIUR3_33326, TRIUR3_33342, TRIUR3_33350, TRIUR3_33355, TRIUR3_33367, TRIUR3_33368, TRIUR3_33370, TRIUR3_33376, TRIUR3_33382, TRIUR3_33398, TRIUR3_33401, TRIUR3_33403, TRIUR3_33404,
TRIUR3_33405, TRIUR3_33413, TRIUR3_33416, TRIUR3_33417, TRIUR3_33419, TRIUR3_33436, TRIUR3_33437, TRIUR3_33446, TRIUR3_33450, TRIUR3_33451, TRIUR3_33453, TRIUR3_33465, TRIUR3_33466, TRIUR3_33469, TRIUR3_33475, TRIUR3_33476, TRIUR3_33478, TRIUR3_33492, TRIUR3_33495, TRIUR3_33500, TRIUR3_33507, TRIUR3_33520, TRIUR3_33533, TRIUR3_33535, TRIUR3_33540,
TRIUR3_33541, TRIUR3_33544, TRIUR3_33553, TRIUR3_33554, TRIUR3_33565, TRIUR3_33567, TRIUR3_33570, TRIUR3_33576, TRIUR3_33583, TRIUR3_33591, TRIUR3_33593, TRIUR3_33596, TRIUR3_33600, TRIUR3_33604, TRIUR3_33614, TRIUR3_33617, TRIUR3_33631, TRIUR3_33635, TRIUR3_33637, TRIUR3_33638, TRIUR3_33653, TRIUR3_33658, TRIUR3_33662, TRIUR3_33664, TRIUR3_33665,
TRIUR3_33669, TRIUR3_33670, TRIUR3_33671, TRIUR3_33679, TRIUR3_33692, TRIUR3_33698, TRIUR3_33699, TRIUR3_33702, TRIUR3_33704, TRIUR3_33705, TRIUR3_33719, TRIUR3_33727, TRIUR3_33731, TRIUR3_33736, TRIUR3_33746, TRIUR3_33751, TRIUR3_33758, TRIUR3_33759, TRIUR3_33765, TRIUR3_33768, TRIUR3_33773, TRIUR3_33776, TRIUR3_33778, TRIUR3_33779, TRIUR3_33785,
TRIUR3_33789, TRIUR3_33807, TRIUR3_33816, TRIUR3_33818, TRIUR3_33819, TRIUR3_33823, TRIUR3_33829, TRIUR3_33834, TRIUR3_33845, TRIUR3_33850, TRIUR3_33858, TRIUR3_33860, TRIUR3_33861, TRIUR3_33863, TRIUR3_33876, TRIUR3_33890, TRIUR3_33892, TRIUR3_33893, TRIUR3_33896, TRIUR3_33900, TRIUR3_33902, TRIUR3_33903, TRIUR3_33905, TRIUR3_33906, TRIUR3_33909,
TRIUR3_33917, TRIUR3_33918, TRIUR3_33924, TRIUR3_33929, TRIUR3_33937, TRIUR3_33942, TRIUR3_33955, TRIUR3_33958, TRIUR3_33962, TRIUR3_33967, TRIUR3_33968, TRIUR3_33974, TRIUR3_33981, TRIUR3_33988, TRIUR3_33997, TRIUR3_34008, TRIUR3_34013, TRIUR3_34015, TRIUR3_34016, TRIUR3_34021, TRIUR3_34023, TRIUR3_34024, TRIUR3_34025, TRIUR3_34029, TRIUR3_34033,
TRIUR3_34035, TRIUR3_34037, TRIUR3_34049, TRIUR3_34053, TRIUR3_34064, TRIUR3_34067, TRIUR3_34074, TRIUR3_34080, TRIUR3_34083, TRIUR3_34086, TRIUR3_34093, TRIUR3_34095, TRIUR3_34105, TRIUR3_34116, TRIUR3_34120, TRIUR3_34131, TRIUR3_34140, TRIUR3_34141, TRIUR3_34159, TRIUR3_34167, TRIUR3_34181, TRIUR3_34184, TRIUR3_34185, TRIUR3_34189, TRIUR3_34191,
TRIUR3_34200, TRIUR3_34205, TRIUR3_34207, TRIUR3_34208, TRIUR3_34212, TRIUR3_34218, TRIUR3_34220, TRIUR3_34227, TRIUR3_34231, TRIUR3_34234, TRIUR3_34235, TRIUR3_34238, TRIUR3_34247, TRIUR3_34254, TRIUR3_34260, TRIUR3_34262, TRIUR3_34264, TRIUR3_34274, TRIUR3_34281, TRIUR3_34285, TRIUR3_34288, TRIUR3_34290, TRIUR3_34300, TRIUR3_34301, TRIUR3_34308,
TRIUR3_34322, TRIUR3_34324, TRIUR3_34333, TRIUR3_34334, TRIUR3_34337, TRIUR3_34338, TRIUR3_34341, TRIUR3_34342, TRIUR3_34344, TRIUR3_34345, TRIUR3_34349, TRIUR3_34350, TRIUR3_34351, TRIUR3_34355, TRIUR3_34361, TRIUR3_34363, TRIUR3_34395, TRIUR3_34397, TRIUR3_34411, TRIUR3_34412, TRIUR3_34413, TRIUR3_34428, TRIUR3_34433, TRIUR3_34436, TRIUR3_34440,
TRIUR3_34444, TRIUR3_34447, TRIUR3_34451, TRIUR3_34453, TRIUR3_34456, TRIUR3_34458, TRIUR3_34460, TRIUR3_34463, TRIUR3_34467, TRIUR3_34468, TRIUR3_34475, TRIUR3_34493, TRIUR3_34503, TRIUR3_34505, TRIUR3_34508, TRIUR3_34526, TRIUR3_34536, TRIUR3_34537, TRIUR3_34538, TRIUR3_34539, TRIUR3_34543, TRIUR3_34546, TRIUR3_34548, TRIUR3_34557, TRIUR3_34558,
TRIUR3_34560, TRIUR3_34561, TRIUR3_34567, TRIUR3_34568, TRIUR3_34575, TRIUR3_34579, TRIUR3_34584, TRIUR3_34595, TRIUR3_34597, TRIUR3_34599, TRIUR3_34610, TRIUR3_34613, TRIUR3_34627, TRIUR3_34637, TRIUR3_34646, TRIUR3_34653, TRIUR3_34661, TRIUR3_34668, TRIUR3_34675, TRIUR3_34676, TRIUR3_34680, TRIUR3_34684, TRIUR3_34690, TRIUR3_34695, TRIUR3_34697,
TRIUR3_34699, TRIUR3_34702, TRIUR3_34706, TRIUR3_34708, TRIUR3_34717, TRIUR3_34724, TRIUR3_34727, TRIUR3_34732, TRIUR3_34733, TRIUR3_34734, TRIUR3_34737, TRIUR3_34739, TRIUR3_34741, TRIUR3_34749, TRIUR3_34750, TRIUR3_34764, TRIUR3_34766, TRIUR3_34769, TRIUR3_34772, TRIUR3_34773, TRIUR3_34788, TRIUR3_34789, TRIUR3_34796, TRIUR3_34804, TRIUR3_34816,
TRIUR3_34818, TRIUR3_34833, TRIUR3_34848, TRIUR3_34850, TRIUR3_34852, TRIUR3_34855, TRIUR3_34856, TRIUR3_34857, TRIUR3_34863, TRIUR3_34868, TRIUR3_34871, TRIUR3_34875, TRIUR3_34877, TRIUR3_34889, TRIUR3_34891, TRIUR3_34895, TRIUR3_34900, TRIUR3_34903, TRIUR3_34908, TRIUR3_34916, TRIUR3_34926, TRIUR3_34927, TRIUR3_34929, TRIUR3_34937, TRIUR3_34938,
TRIUR3_34946, TRIUR3_34950, TRIUR3_34968, TRIUR3_34981, TRIUR3_34983, TRIUR3_34984, TRIUR3_34986, TRIUR3_34997, TRIUR3_35007, TRIUR3_35009, TRIUR3_35010, TRIUR3_35013, TRIUR3_35017, TRIUR3_35018, TRIUR3_35025, TRIUR3_35030, TRIUR3_35033, TRIUR3_35034, TRIUR3_35040, TRIUR3_35044, TRIUR3_35046, TRIUR3_35048, TRIUR3_35059, TRIUR3_35060, TRIUR3_35068,
TRIUR3_35075, TRIUR3_35078, TRIUR3_35079, TRIUR3_35086, TRIUR3_35088, TRIUR3_35094, TRIUR3_35101, TRIUR3_35107, TRIUR3_35110, TRIUR3_35120, TRIUR3_35125, TRIUR3_35136, TRIUR3_35152, TRIUR3_35157, TRIUR3_35163, TRIUR3_35165, TRIUR3_35177, TRIUR3_35179, TRIUR3_35181, TRIUR3_35191, TRIUR3_35194, TRIUR3_35197, TRIUR3_35201, TRIUR3_35205, TRIUR3_35215,
TRIUR3_35221, TRIUR3_35223, TRIUR3_35231, TRIUR3_35249, TRIUR3_35250, TRIUR3_35259, TRIUR3_35261, TRIUR3_35263, TRIUR3_35264, TRIUR3_35272, TRIUR3_35284, TRIUR3_35287, TRIUR3_35288, TRIUR3_35289, TRIUR3_35292, TRIUR3_35301, TRIUR3_35322, TRIUR3_35324, TRIUR3_35328, TRIUR3_35338, TRIUR3_35342, TRIUR3_35346, TRIUR3_35349, TRIUR3_35353, TRIUR3_35355,
TRIUR3_35366, TRIUR3_35367, TRIUR3_35370, TRIUR3_35374, TRIUR3_35380, TRIUR3_35386, TRIUR3_35396, TRIUR3_35400, TRIUR3_35403, TRIUR3_35407, TRIUR3_35423, TRIUR3_35429, TRIUR3_35430, TRIUR3_35431, TRIUR3_35435, TRIUR3_35436, TRIUR3_35442, TRIUR3_35447, TRIUR3_35453, TRIUR3_35454, TRIUR3_35457, TRIUR3_35462, TRIUR3_35468

Regulon: TRIUR3_25005 targets
